Pathway: Oxidative phosphorylation - Acanthisitta chloris (rifleman)
KEGG pathway achl00190
Organism: Acanthisitta chloris (rifleman) (Eukaryotes > Animals > Birds > Passeriformes)
Projected from a reference pathway through KEGG orthologs, so not all of it need apply to this organism.
Class: Metabolism > Energy metabolism

[Reactions]
* Succinate + Quinone => Fumarate + Hydroquinone. Quinone + Succinate <=> Hydroquinone + Fumarate (R02164, EC 1.3.5.1). Catalysed by succinate dehydrogenase (ubiquinone) flavoprotein subunit: SDHA (103806741); succinate dehydrogenase (ubiquinone) iron-sulfur subunit: SDHB (103797531); succinate dehydrogenase (ubiquinone) membrane anchor subunit: SDHD (103810560).
* Ubiquinone + NADH + H+ => Ubiquinol + NAD+. Ubiquinone + NADH + H+ + 4 H+ <=> Ubiquinol + NAD+ + 4 H+ (R11945, EC 7.1.1.2). Catalysed by NADH dehydrogenase (ubiquinone) Fe-S protein 1: NDUFS1 (103810045); NADH dehydrogenase (ubiquinone) Fe-S protein 3: NDUFS3 (103800558); NADH dehydrogenase (ubiquinone) Fe-S protein 7: NDUFS7 (103803308); NADH dehydrogenase (ubiquinone) Fe-S protein 8: NDUFS8 (103805359); NADH dehydrogenase (ubiquinone) flavoprotein 1: NDUFV1 (103809254); NADH dehydrogenase (ubiquinone) flavoprotein 2: NDUFV2 (103805283).
* Ubiquinone + Succinate <=> Ubiquinol + Fumarate (R13223, EC 1.3.5.1). Catalysed by succinate dehydrogenase (ubiquinone) flavoprotein subunit: SDHA; succinate dehydrogenase (ubiquinone) iron-sulfur subunit: SDHB.

[Other genes on the map]
* NDUFS4 (103803180): NADH dehydrogenase [ubiquinone] iron-sulfur protein 4, mitochondrial [K03937]
* NDUFS6 (103809574): NADH dehydrogenase [ubiquinone] iron-sulfur protein 6, mitochondrial [K03939]
* NDUFV3 (103798617): NADH dehydrogenase [ubiquinone] flavoprotein 3, mitochondrial [K03944]
* NDUFA2 (103800042): NADH dehydrogenase [ubiquinone] 1 alpha subcomplex subunit 2 [K03946]
* 103808733: NADH dehydrogenase [ubiquinone] 1 alpha subcomplex subunit 4-like [K03948]
* NDUFA5 (103802965): NADH dehydrogenase [ubiquinone] 1 alpha subcomplex subunit 5 [K03949]
* NDUFA6 (103802532): NADH dehydrogenase [ubiquinone] 1 alpha subcomplex subunit 6 [K03950]
* NDUFA8 (103798420): NADH dehydrogenase [ubiquinone] 1 alpha subcomplex subunit 8 [K03952]
* NDUFA9 (103805676): NADH dehydrogenase [ubiquinone] 1 alpha subcomplex subunit 9, mitochondrial [K03953]
* NDUFA10 (103800665): NADH dehydrogenase [ubiquinone] 1 alpha subcomplex subunit 10, mitochondrial [K03954]
* NDUFA11 (103810087): NADH dehydrogenase [ubiquinone] 1 alpha subcomplex subunit 11 [K03956]
* NDUFA13 (103801610): NADH dehydrogenase [ubiquinone] 1 alpha subcomplex subunit 13 [K11353]
* NDUFB1 (103808165): NADH dehydrogenase [ubiquinone] 1 beta subcomplex subunit 1 [K03957]
* NDUFB3 (103805614): NADH dehydrogenase [ubiquinone] 1 beta subcomplex subunit 3 [K03959]
* NDUFB4 (103810856): NADH dehydrogenase [ubiquinone] 1 beta subcomplex subunit 4 [K03960]
* NDUFB5 (103805012): NADH dehydrogenase [ubiquinone] 1 beta subcomplex subunit 5, mitochondrial [K03961]
* NDUFB8 (103805146): NADH dehydrogenase [ubiquinone] 1 beta subcomplex subunit 8, mitochondrial [K03964]
* NDUFB10 (103797862): NADH dehydrogenase [ubiquinone] 1 beta subcomplex subunit 10 [K03966]
* NDUFC2 (103803712): NADH dehydrogenase [ubiquinone] 1 subunit C2 [K03968]
* 103809321: cytochrome b-c1 complex subunit Rieske, mitochondrial [K00411; EC 7.1.1.8]
* 103811581: cytochrome b-c1 complex subunit 1, mitochondrial-like [K00414]
* 103802622: cytochrome b-c1 complex subunit 2, mitochondrial [K00415]
* 103804575: LOW QUALITY PROTEIN: cytochrome b-c1 complex subunit 6, mitochondrial-like [K00416]
* 103806011: cytochrome b-c1 complex subunit 7 [K00417]
* 103810354: cytochrome b-c1 complex subunit 8-like [K00418]
* 103811663: cytochrome b-c1 complex subunit 10 [K00420]
* 103802392: cytochrome c oxidase subunit 4 isoform 1, mitochondrial [K02263]
* 103799301: cytochrome c oxidase subunit 5A, mitochondrial [K02264]
* 103805903: cytochrome c oxidase subunit 5B, mitochondrial [K02265]
* 103808045: cytochrome c oxidase subunit 6A1, mitochondrial [K02266]
* 103803061: cytochrome c oxidase subunit 6C [K02268]
* 103797983: cytochrome c oxidase subunit 7A2, mitochondrial [K02270]
* COX7A2L (103808643): cytochrome c oxidase subunit 7A-related protein, mitochondrial [K02270]
* 103805927: cytochrome c oxidase subunit 7B, mitochondrial-like [K02271]
* 103803111: cytochrome c oxidase subunit 7C, mitochondrial [K02272]
* COX15 (103802164): cytochrome c oxidase assembly protein COX15 homolog [K02259; EC 1.17.99.9]
* 103804979: cytochrome c [K08738]
* 103798006: LOW QUALITY PROTEIN: ATP synthase subunit alpha, mitochondrial-like [K02132]
* 103807964: ATP synthase subunit alpha, mitochondrial-like [K02132]
* ATP5F1B (103801207): ATP synthase subunit beta, mitochondrial [K02133; EC 7.1.2.2]
* ATP5F1C (103798073): LOW QUALITY PROTEIN: ATP synthase subunit gamma, mitochondrial [K02136]
* ATP5F1D (103800462): ATP synthase subunit delta, mitochondrial [K02134]
* ATP5F1E (103802243): ATP synthase subunit epsilon, mitochondrial [K02135]
* ATP5PB (103812222): ATP synthase F(0) complex subunit B1, mitochondrial [K02127]
* ATP5MC3 (103802639): ATP synthase F(0) complex subunit C3, mitochondrial [K02128]
* ATP5MC1 (103808873): ATP synthase F(0) complex subunit C1, mitochondrial [K02128]
* ATP5PD (103811959): ATP synthase subunit d, mitochondrial isoform X1 [K02138]
* ATP5MF (103804626): ATP synthase subunit f, mitochondrial [K02130]
* ATP5PF (103801631): ATP synthase-coupling factor 6, mitochondrial [K02131]
* ATP6V1A (103803324): V-type proton ATPase catalytic subunit [K02145; EC 7.1.2.2]
* ATP6V1B2 (103804322): V-type proton ATPase subunit B, brain isoform [K02147]
* 103810642: V-type proton ATPase subunit B, kidney isoform-like [K02147]
* ATP6V1C2 (103798092): V-type proton ATPase subunit [K02148]
